XMP biosynthesis via de novo pathway in Thermoanaerobacterium xylanolyticum LX-11

Class: Purine metabolism. Proteins placed by automatic annotation (unreviewed entries).

Sub-pathway: XMP from IMP
Step 1 of 1: IMP dehydrogenase (EC 1.1.1.205). Genes: guaB (Thexy_0706, F6BIK9)
  IMP + NAD(+) + H2O = XMP + NADH + H(+) [RHEA:11708]
